Two-component system - Methylocystis parvus
KEGG pathway mpar02020
Organism: Methylocystis parvus (Prokaryotes > Bacteria > Alphaproteobacteria > Methylocystis)
The steps and any description are KEGG's general ones. This genome's genes are matched to them by orthology.
Only part of this genome's gene assignments is listed here.
Class: Environmental Information Processing > Signal transduction

[Interactions and regulation (reference wiring, genes placed by orthology)]
  Orthophosphate is linked to F7D14_05235 [phoR] (relation type not given).
  F7D14_05235 [phoR] activates phoB by phosphorylation.
  Potassium cation is linked to F7D14_15840 [envZ] (relation type not given).
  Potassium cation activates F7D14_13600 [kdpD].
  Nitrogen is linked to F7D14_15640 [glnL] and F7D14_15615 [ntrY] (relation type not given).
  F7D14_15640 [glnL] activates ntrC by phosphorylation.
  ntrC induces expression of glnA.
  Hydrogen is linked to F7D14_04510 [hupV] (relation type not given).
  The complex of F7D14_12185 [cheA] + F7D14_13245 [mcp] activates F7D14_16990 [cheB]/F7D14_07330 [cheBR]/F7D14_16180 [cheBR] by phosphorylation.
  F7D14_16990 [cheB]/F7D14_07330 [cheBR]/F7D14_16180 [cheBR] inhibits F7D14_13245 [mcp] by demethylation.
  F7D14_07330 [cheBR]/F7D14_16180 [cheBR] activates F7D14_13245 [mcp] by methylation.
  F7D14_02395 [pleC]/F7D14_13295 [pleC] activates F7D14_01215 [pleD] by phosphorylation.
  F7D14_01215 [pleD] is linked to 3',5'-Cyclic diGMP (relation type not given).
  F7D14_13505 [divJ] activates F7D14_01215 [pleD] by phosphorylation.
  F7D14_17105 [cckA] activates F7D14_12180 [chpT] by phosphorylation.
  F7D14_12180 [chpT] inhibits F7D14_16490 [cpdR] by phosphorylation.
  Oxygen is linked to F7D14_06925 [fixL] group (F7D14_06925 [fixL], F7D14_10490 [fixL], F7D14_11790 [fixL], F7D14_21695 [fixL]) (relation type not given).

[Genes]
  F7D14_18240: nucleotide sugar dehydrogenase [K00066; EC 1.1.1.132]
  ccoN (F7D14_12290): cytochrome-c oxidase, cbb3-type subunit I [K00404; EC 7.1.1.9]
  ccoO (F7D14_12295): cytochrome c oxidase cbb3-type subunit II [K00405]
  ccoP (F7D14_12305): cytochrome c oxidase cbb3-type subunit III [K00406]
  petA (F7D14_14745): ubiquinol-cytochrome c reductase iron-sulfur subunit [K00411; EC 7.1.1.8]
  F7D14_06550: cytochrome bd-I ubiquinol oxidase subunit CydA [K00425; EC 7.1.1.7]
  cydB (F7D14_06545): cytochrome d ubiquinol oxidase subunit II [K00426; EC 7.1.1.7]
  F7D14_01590: acetyl-CoA C-acetyltransferase [K00626; EC 2.3.1.9]
  F7D14_10445: acetyl-CoA C-acyltransferase [K00626; EC 2.3.1.9]
  F7D14_10565: acetyl-CoA C-acetyltransferase [K00626; EC 2.3.1.9]
  F7D14_13255: [protein-PII] uridylyltransferase [K00990; EC 2.7.7.59]
  F7D14_09880: 3-oxoacid CoA-transferase subunit A [K01034; EC 2.8.3.8, 2.8.3.9]
  F7D14_09885: 3-oxoacid CoA-transferase subunit B [K01035; EC 2.8.3.8, 2.8.3.9]
  F7D14_17445: glycoside hydrolase family 5 protein [K01179; EC 3.2.1.4]
  F7D14_18250: glycoside hydrolase family 5 protein [K01179; EC 3.2.1.4]
  kdpA (F7D14_13615): potassium-transporting ATPase potassium-binding subunit [K01546]
  kdpB (F7D14_13610): potassium-transporting ATPase subunit KdpB [K01547; EC 7.2.2.6]
  kdpC (F7D14_13605): potassium-transporting ATPase KdpC subunit [K01548]
  F7D14_06085: CoA ester lyase [K01644; EC 4.1.3.34]
  F7D14_12520: aldolase [K01644; EC 4.1.3.34]
  glnA (F7D14_12375): type I glutamate--ammonia ligase [K01915; EC 6.3.1.2]
  F7D14_03210: sugar transporter [K01991]
  F7D14_18350: polysaccharide export protein [K01991]
  F7D14_16970: heme A synthase [K02259; EC 1.17.99.9]
  cpaB (F7D14_14210): pilus assembly protein CpaB [K02279]
  F7D14_14230: CpaF family protein [K02283; EC 7.4.2.8]
  dnaA (F7D14_00005): chromosomal replication initiator protein [K02313]
  F7D14_01215: PleD family two-component system response regulator [K02488; EC 2.7.7.65]
  motA (F7D14_10795): chemotaxis protein MotA [K02556]
  F7D14_19825: hypothetical protein [K02584]
  F7D14_15355: Flp family type IVb pilin [K02651]
  F7D14_15685: Flp family type IVb pilin [K02651]
  rpoN (F7D14_05850): RNA polymerase sigma-54 factor [K03092]
  F7D14_13245: HAMP domain-containing protein [K03406]
  F7D14_12185: hybrid sensor histidine kinase/response regulator [K03407; EC 2.7.13.3]
  F7D14_16990: chemotaxis protein CheB [K03412; EC 3.1.1.61, 3.5.1.44]
  cybH (F7D14_04470): Ni/Fe-hydrogenase 1 B-type cytochrome subunit [K03620]
  F7D14_07500: trypsin-like serine protease [K04771; EC 3.4.21.107]
  F7D14_13275: Do family serine endopeptidase [K04771; EC 3.4.21.107]
  F7D14_17875: DegQ family serine endoprotease [K04771; EC 3.4.21.107]
  F7D14_05060: triphosphoribosyl-dephospho-CoA synthase [K05966; EC 2.4.2.52]
  F7D14_04465: nickel-dependent hydrogenase large subunit [K06281; EC 1.12.99.6]
  F7D14_21620: nickel-dependent hydrogenase large subunit [K06281; EC 1.12.99.6]
  F7D14_04460: hydrogenase small subunit [K06282; EC 1.12.99.6]
  F7D14_21615: hydrogenase expression protein HypE [K06282; EC 1.12.99.6]
  F7D14_21340: FecR family protein [K07165]
  F7D14_05235: two-component sensor histidine kinase [K07636; EC 2.7.13.3]
  F7D14_15840: HAMP domain-containing protein [K07638; EC 2.7.13.3]
  F7D14_13600: sensor histidine kinase KdpD [K07646; EC 2.7.13.3]
  phoB (F7D14_05205): two-component system, OmpR family, phosphate regulon response regulator PhoB [K07657]
  F7D14_03910: ATP-binding protein [K07675; EC 2.7.13.3]
  F7D14_03975: two-component sensor histidine kinase [K07675; EC 2.7.13.3]
  F7D14_18775: HAMP domain-containing protein [K07675; EC 2.7.13.3]
  F7D14_21490: HAMP domain-containing protein [K07675; EC 2.7.13.3]
  F7D14_00350: response regulator [K07678; EC 2.7.13.3]
  F7D14_15640: PAS domain-containing protein [K07708; EC 2.7.13.3]
  ntrC (F7D14_15635): two-component system, NtrC family, nitrogen regulation response regulator GlnG [K07712]
  F7D14_02395: HAMP domain-containing histidine kinase [K07716; EC 2.7.13.3]
  F7D14_13295: PAS domain-containing protein [K07716; EC 2.7.13.3]
  F7D14_02985: MMPL family transporter [K07788]
  F7D14_02990: acriflavine resistance protein B [K07789]
  F7D14_13980: extracellular solute-binding protein [K08478]
  F7D14_16040: M15 family metallopeptidase [K08641; EC 3.4.13.22]
  F7D14_15485: cytochrome c family protein [K08738]
  F7D14_08275: Crp/Fnr family transcriptional regulator [K10914]
  dctA (F7D14_18505): aerobic C4-dicarboxylate transport protein [K11103]
  F7D14_13505: HAMP domain-containing histidine kinase [K11357; EC 2.7.13.3]
  F7D14_17105: PAS domain-containing protein [K13587; EC 2.7.13.3]
  F7D14_12180: histidine phosphotransferase [K13588]
  F7D14_16490: response regulator [K13589]
  F7D14_15615: PAS domain-containing sensor histidine kinase [K13598; EC 2.7.13.3]
  F7D14_07330: response regulator [K13924; EC 2.1.1.80, 3.1.1.61]
  F7D14_16180: response regulator [K13924; EC 2.1.1.80, 3.1.1.61]
  F7D14_09385: HAMP domain-containing protein [K14980; EC 2.7.13.3]
  F7D14_06925: PAS domain S-box protein [K14986; EC 2.7.13.3]
  F7D14_10490: PAS domain S-box protein [K14986; EC 2.7.13.3]
  F7D14_11790: PAS domain S-box protein [K14986; EC 2.7.13.3]
  F7D14_21695: PAS domain S-box protein [K14986; EC 2.7.13.3]
  F7D14_19500: ActS/PrrB/RegB family redox-sensitive histidine kinase [K15011; EC 2.7.13.3]
  F7D14_18345: polysaccharide biosynthesis tyrosine autokinase [K16692; EC 2.7.10.3]
  F7D14_04510: hypothetical protein [K23549; EC 1.12.99.6]
